# RNA processing > organelle machinery > ribonuclease activities > endoribonuclease (RNase E)

Organism: Eragrostis curvula
Source: MapMan bin assignment (PLAZA 5.0)

Genes assigned to this bin (1):
- EJB05_49851

Identifier: 16.11.1.3
Parent bin: RNA processing > organelle machinery > ribonuclease activities
